superpathway of L-lysine, L-threonine and L-methionine biosynthesis II

Organism: Boechera stricta
Source: BstrictaCyc enzyme list, placed on PMN pathways by enzyme name (computationally predicted pathway/genome database)

Reaction steps:
[L-homoserine biosynthesis]
1. L-aspartate + ATP => L-aspartyl-4-phosphate + ADP (EC 2.7.2.4; ASPARTATEKIN-RXN)
   enzyme: aspartate kinase, encoded by Bostr.15697s0432, Bostr.30275s0452, Bostr.30275s0451, Bostr.26675s0300, Bostr.3279s0015, Bostr.1460s0011, Bostr.2902s0142, Bostr.2902s0063
2. L-aspartyl-4-phosphate + NADPH + H+ <=> L-aspartate 4-semialdehyde + phosphate + NADP+ (EC 1.2.1.11; ASPARTATE-SEMIALDEHYDE-DEHYDROGENASE-RXN)
   enzyme: aspartate-semialdehyde dehydrogenase, encoded by Bostr.0124s0179
3. L-aspartate 4-semialdehyde + NAD(P)H + H+ => L-homoserine + NAD(P)+ (EC 1.1.1.3; HOMOSERDEHYDROG-RXN)
   enzyme: homoserine dehydrogenase, encoded by Bostr.15697s0432, Bostr.2708s0001, Bostr.30275s0452, Bostr.30275s0451, Bostr.18115s0001
[L-methionine biosynthesis II (plants)]
4. L-homoserine + ATP => H+ + O-phospho-L-homoserine + ADP (EC 2.7.1.39; HOMOSERKIN-RXN)
   enzyme: homoserine kinase, encoded by Bostr.7867s1391, Bostr.18351s0186
5. L-cysteine + O-phospho-L-homoserine => L-cystathionine + phosphate (EC 2.5.1.48; CYSPH-RXN)
   no enzyme is linked to this step in the database
6. L-cystathionine => 2-aminoprop-2-enoate + L-homocysteine (EC 4.4.1.8; RXN-15131)
   no enzyme is linked to this step in the database
7. 2-aminoprop-2-enoate => 2-iminopropanoate (RXN-15124; spontaneous)
8. 2-iminopropanoate + H2O => pyruvate + ammonium (EC 3.5.99.10; RXN-15127; spontaneous)
   enzyme: 2-iminopropanoate deaminase, encoded by Bostr.19424s0616
9. 5-methyltetrahydropteroyl tri-L-glutamate + L-homocysteine => tetrahydropteroyl tri-L-glutamate + L-methionine (EC 2.1.1.14; HOMOCYSMET-RXN)
   enzyme: cobalamin-independent homocysteine transmethylase, encoded by Bostr.19046s0105, Bostr.26527s0111, Bostr.26527s0416
   follows step 6
[L-lysine biosynthesis VI]
10. pyruvate + L-aspartate 4-semialdehyde => (2S,4S)-4-hydroxy-2,3,4,5-tetrahydrodipicolinate + H2O + H+ (EC 4.3.3.7; DIHYDRODIPICSYN-RXN)
   enzyme: 4-hydroxy-tetrahydrodipicolinate synthase, encoded by Bostr.13158s0087, Bostr.25993s0231
   follows step 2
11. (2S,4S)-4-hydroxy-2,3,4,5-tetrahydrodipicolinate + NAD(P)H + H+ => (S)-2,3,4,5-tetrahydrodipicolinate + NAD(P)+ + H2O (EC 1.17.1.8; RXN-14014)
   enzyme: 4-hydroxy-tetrahydrodipicolinate reductase, encoded by Bostr.7305s0002, Bostr.13158s0013, Bostr.25993s0367, Bostr.20903s0207, Bostr.20903s0211
12. (S)-2,3,4,5-tetrahydrodipicolinate + L-glutamate + H2O + H+ <=> L,L-diaminopimelate + 2-oxoglutarate (EC 2.6.1.83; RXN-7737)
   enzyme: L,L-diaminopimelate aminotransferase, encoded by Bostr.2199s0053, Bostr.7867s1218, Bostr.13083s0024
13. L,L-diaminopimelate => meso-diaminopimelate (EC 5.1.1.7; DIAMINOPIMEPIM-RXN)
   enzyme: diaminopimelate epimerase, encoded by Bostr.11793s0036
14. meso-diaminopimelate + H+ => L-lysine + CO2 (EC 4.1.1.20; DIAMINOPIMDECARB-RXN)
   enzyme: diaminopimelate decarboxylase, encoded by Bostr.20055s0039
[L-threonine biosynthesis]
15. O-phospho-L-homoserine + H2O => phosphate + L-threonine (EC 4.2.3.1; THRESYN-RXN)
   enzyme: threonine synthase, encoded by Bostr.10273s0071, Bostr.7867s0832
   follows step 4

Genes (31): Bostr.15697s0432, Bostr.30275s0452, Bostr.30275s0451, Bostr.26675s0300, Bostr.3279s0015, Bostr.1460s0011, Bostr.2902s0142, Bostr.2902s0063, Bostr.0124s0179, Bostr.2708s0001, Bostr.18115s0001, Bostr.7867s1391, Bostr.18351s0186, Bostr.19424s0616, Bostr.19046s0105, Bostr.26527s0111, Bostr.26527s0416, Bostr.13158s0087, Bostr.25993s0231, Bostr.7305s0002, Bostr.13158s0013, Bostr.25993s0367, Bostr.20903s0207, Bostr.20903s0211, Bostr.2199s0053, Bostr.7867s1218, Bostr.13083s0024, Bostr.11793s0036, Bostr.20055s0039, Bostr.10273s0071, Bostr.7867s0832

Identifier: PWY-724
Pathway class: Amino Acid Biosynthesis
Sub-pathways: L-lysine biosynthesis VI; L-homoserine biosynthesis; L-methionine biosynthesis II (plants); L-threonine biosynthesis
Evidence in the reference record: computational

Summary (from the reference record of this pathway):
Summary from MetaCyc: Unlike the microbial aspartate superpathway where O-succinyl-homoserine is the intermediate for methionine biosynthesis from homoserine whereas O-phospho-homoserine is the intermediate for threonine biosynthesis (see superpathway of L-lysine, L-threonine and L-methionine biosynthesis I), plants utilize O-phospho-homoserine for the synthesis of both methionine and threonine. Thus in the plant aspartate superpathway O-phospho-homoserine is the branching point for methione and threonine biosynthesis, whereas in the microbial super pathway homoserine is the branching point.
